Pathway: Folate biosynthesis - Hoyosella subflava
KEGG pathway asd00790
Organism: Hoyosella subflava (Prokaryotes > Bacteria > Actinomycetota > Hoyosella)
Genes are placed on KEGG's reference pathway by orthology. The organism may not use every step.
Class: Metabolism > Metabolism of cofactors and vitamins

Tetrahydrofolate biosynthesis, GTP => THF (module M00126, complete in this genome)
Step 1: GTP => Formamidopyrimidine nucleoside triphosphate. GTP + H2O <=> Formamidopyrimidine nucleoside triphosphate (R00428, EC 3.5.4.16). Catalysed by GTP cyclohydrolase IA: folE (AS9A_0312).
Step 2: Formamidopyrimidine nucleoside triphosphate => 2,5-Diaminopyrimidine nucleoside triphosphate. Formamidopyrimidine nucleoside triphosphate + H2O <=> 2,5-Diaminopyrimidine nucleoside triphosphate + Formate (R05046, EC 3.5.4.16). Catalysed by GTP cyclohydrolase IA: folE.
Step 3: 2,5-Diaminopyrimidine nucleoside triphosphate <=> 2,5-Diamino-6-(5'-triphosphoryl-3',4'-trihydroxy-2'-oxopentyl)-amino-4-oxopyrimidine (R05048, EC 3.5.4.16). Catalysed by GTP cyclohydrolase IA: folE.
Step 4: 2,5-Diamino-6-(5'-triphosphoryl-3',4'-trihydroxy-2'-oxopentyl)-amino-4-oxopyrimidine => 7,8-Dihydroneopterin 3'-triphosphate. 7,8-Dihydroneopterin 3'-triphosphate + H2O <=> 2,5-Diamino-6-(5'-triphosphoryl-3',4'-trihydroxy-2'-oxopentyl)-amino-4-oxopyrimidine (R04639, EC 3.5.4.16). Catalysed by GTP cyclohydrolase IA: folE.
Step 5: 7,8-Dihydroneopterin 3'-triphosphate => Dihydroneopterin phosphate. Reaction R04638. No gene is listed for this step.
Step 6: Dihydroneopterin phosphate => 7,8-Dihydroneopterin. Reaction R04621. No gene is listed for this step.
Alternative to steps 5-6: 7,8-Dihydroneopterin 3'-triphosphate => 7,8-Dihydroneopterin. 7,8-Dihydroneopterin 3'-triphosphate + 3 H2O <=> 7,8-Dihydroneopterin + 3 Orthophosphate (R04620, EC 3.1.3.1). Catalysed by alkaline phosphatase D: AS9A_1839.
Step 7: 7,8-Dihydroneopterin => 6-(Hydroxymethyl)-7,8-dihydropterin. 7,8-Dihydroneopterin <=> Glycolaldehyde + 6-(Hydroxymethyl)-7,8-dihydropterin (R03504, EC 4.1.2.25). Catalysed by 7,8-dihydroneopterin aldolase/epimerase/oxygenase: AS9A_0314.
Step 8: 6-(Hydroxymethyl)-7,8-dihydropterin => 6-Hydroxymethyl-7,8-dihydropterin diphosphate. ATP + 6-(Hydroxymethyl)-7,8-dihydropterin <=> AMP + 6-Hydroxymethyl-7,8-dihydropterin diphosphate (R03503, EC 2.7.6.3). Catalysed by 2-amino-4-hydroxy-6-hydroxymethyldihydropteridine diphosphokinase: folK (AS9A_0315).
Step 9: From the product of step 7: 6-(Hydroxymethyl)-7,8-dihydropterin => Dihydropteroate. 6-(Hydroxymethyl)-7,8-dihydropterin + 4-Aminobenzoate <=> Dihydropteroate + H2O (R03066, EC 2.5.1.15). Catalysed by dihydropteroate synthase: AS9A_0313, AS9A_0974.
Step 10: From the product of step 8: 6-Hydroxymethyl-7,8-dihydropterin diphosphate => Dihydropteroate. 6-Hydroxymethyl-7,8-dihydropterin diphosphate + 4-Aminobenzoate <=> Diphosphate + Dihydropteroate (R03067, EC 2.5.1.15). Catalysed by dihydropteroate synthase: AS9A_0313, AS9A_0974.
Step 11: Dihydropteroate => Dihydrofolate. ATP + Dihydropteroate + L-Glutamate <=> ADP + Orthophosphate + Dihydrofolate (R02237, EC 6.3.2.12, 6.3.2.17). Catalysed by dihydrofolate synthase / folylpolyglutamate synthase: AS9A_0972, folC (AS9A_1119).
Step 12: Dihydrofolate <=> Tetrahydrofolate. Tetrahydrofolate + NAD+ <=> Dihydrofolate + NADH + H+ (R00936, EC 1.5.1.3). Catalysed by dihydrofolate reductase: AS9A_3640. Alternatively: Tetrahydrofolate + NADP+ <=> Dihydrofolate + NADPH + H+ (R00939, EC 1.5.1.3). Catalysed by dihydrofolate reductase: AS9A_3640.

Molybdenum cofactor biosynthesis, GTP => molybdenum cofactor (module M00880, partly present)
Step 1: GTP => (8S)-3',8-Cyclo-7,8-dihydroguanosine 5'-triphosphate. GTP + S-Adenosyl-L-methionine + Reduced acceptor <=> (8S)-3',8-Cyclo-7,8-dihydroguanosine 5'-triphosphate + 5'-Deoxyadenosine + L-Methionine + Acceptor (R09394, EC 4.1.99.22). Catalysed by GTP 3',8-cyclase: moaA (AS9A_0834).
Step 2: (8S)-3',8-Cyclo-7,8-dihydroguanosine 5'-triphosphate => Precursor Z. (8S)-3',8-Cyclo-7,8-dihydroguanosine 5'-triphosphate + H2O <=> Precursor Z + Diphosphate (R11372, EC 4.6.1.17). Catalysed by cyclic pyranopterin monophosphate synthase: AS9A_0825.
Step 3: Precursor Z => Molybdopterin. Precursor Z + 2 Thiocarboxy-[sulfur-carrier protein] <=> Molybdopterin + 2 Sulfur-carrier protein (R09395, EC 2.8.1.12). Catalysed by molybdopterin synthase catalytic subunit: moaB (AS9A_0827).
Step 4: Molybdopterin => Adenylated molybdopterin. Reaction R09726. No gene is listed for this step.
Step 5: Adenylated molybdopterin => Molybdoenzyme molybdenum cofactor. Adenylated molybdopterin + Molybdate <=> Molybdoenzyme molybdenum cofactor + AMP + H2O (R09735, EC 2.10.1.1). Catalysed by molybdopterin molybdotransferase: AS9A_0566, moeA (AS9A_3556).

Further reactions
GTP => 2,5-Diamino-6-(5-phospho-D-ribosylamino)pyrimidin-4(3H)-one. GTP + 4 H2O <=> Formate + 2,5-Diamino-6-(5-phospho-D-ribosylamino)pyrimidin-4(3H)-one + 2 Orthophosphate (R00425, EC 3.5.4.25). Catalysed by 3,4-dihydroxy 2-butanone 4-phosphate synthase / GTP cyclohydrolase II: ribA (AS9A_1881).
7,8-Dihydroneopterin => 7,8-Dihydroxanthopterin. 7,8-Dihydroneopterin + Oxygen <=> 7,8-Dihydroxanthopterin + Formate + Glycolaldehyde (R11037, EC 1.13.11.81). Catalysed by 7,8-dihydroneopterin aldolase/epimerase/oxygenase: AS9A_0314.
7,8-Dihydroneopterin <=> 7,8-Dihydromonapterin (R11073, EC 5.1.99.8). Catalysed by 7,8-dihydroneopterin aldolase/epimerase/oxygenase: AS9A_0314.
Dihydrofolate <=> Folate. Dihydrofolate + NAD+ <=> Folate + NADH + H+ (R02235, EC 1.5.1.3). Catalysed by dihydrofolate reductase: AS9A_3640.
Folate => Tetrahydrofolate. Tetrahydrofolate + 2 NAD+ <=> Folate + 2 NADH + 2 H+ (R00937, EC 1.5.1.3). Catalysed by dihydrofolate reductase: AS9A_3640.
Tetrahydrofolate <=> THF-L-glutamate. ATP + Tetrahydrofolate + L-Glutamate <=> ADP + Orthophosphate + THF-L-glutamate (R00942, EC 6.3.2.17). Catalysed by dihydrofolate synthase / folylpolyglutamate synthase: AS9A_0972, folC.
Folate => Tetrahydrofolate. Tetrahydrofolate + 2 NADP+ <=> Folate + 2 NADPH + 2 H+ (R00940, EC 1.5.1.3). Catalysed by dihydrofolate reductase: AS9A_3640.
Dihydrofolate <=> Folate. Dihydrofolate + NADP+ <=> Folate + NADPH + H+ (R02236, EC 1.5.1.3). Catalysed by dihydrofolate reductase: AS9A_3640.
4a-Hydroxytetrahydrobiopterin => Dihydrobiopterin. 4a-Hydroxytetrahydrobiopterin <=> Dihydrobiopterin + H2O (R04734, EC 4.2.1.96). Catalysed by 4a-hydroxytetrahydrobiopterin dehydratase: phhB (AS9A_3380).
7,8-Dihydrobiopterin => Tetrahydrobiopterin. Tetrahydrobiopterin + NADP+ <=> 7,8-Dihydrobiopterin + NADPH + H+ (R11765, EC 1.5.1.3). Catalysed by dihydrofolate reductase: AS9A_3640.
Chorismate => 4-Amino-4-deoxychorismate. Chorismate + L-Glutamine <=> 4-Amino-4-deoxychorismate + L-Glutamate (R01716, EC 2.6.1.85). Catalysed by para-aminobenzoate synthetase component II: AS9A_0030; para-aminobenzoate synthetase component I: AS9A_3505; para-aminobenzoate synthetase: AS9A_0971.
4-Amino-4-deoxychorismate => 4-Aminobenzoate. 4-Amino-4-deoxychorismate <=> 4-Aminobenzoate + Pyruvate (R05553, EC 4.1.3.38). Catalysed by 4-amino-4-deoxychorismate lyase: AS9A_0703.
THF-polyglutamate <=> THF-polyglutamate. ATP + THF-polyglutamate(n) + L-Glutamate <=> ADP + Orthophosphate + THF-polyglutamate(n+1) (R04241, EC 6.3.2.17). Catalysed by dihydrofolate synthase / folylpolyglutamate synthase: AS9A_0972, folC.

Compounds on the reference map, across all species
GTP; Tetrahydrofolate; 5-Phospho-alpha-D-ribose 1-diphosphate; 4-Hydroxybenzoate; Chorismate; Glycolaldehyde; Dihydrobiopterin; Tetrahydrobiopterin; Dihydrofolate; Folate; 4-Aminobenzoate; Sepiapterin; Dihydropteroate; 5,6,7,8-Tetrahydromethanopterin; 6-(Hydroxymethyl)-7,8-dihydropterin; 2,5-Diamino-6-(5-phospho-D-ribosylamino)pyrimidin-4(3H)-one; Pyrimidodiazepine; 7,8-Dihydrobiopterin; THF-polyglutamate; 6-Pyruvoyltetrahydropterin; 6-Lactoyl-5,6,7,8-tetrahydropterin; 6-Hydroxymethyl-7,8-dihydropterin diphosphate; 7,8-Dihydroneopterin; 7,8-Dihydroneopterin 3'-triphosphate; Formamidopyrimidine nucleoside triphosphate; 2,5-Diaminopyrimidine nucleoside triphosphate; Molybdopterin; Dihydroneopterin phosphate; Neopterin; 7,8-Dihydromethanopterin; 2,5-Diamino-6-(5'-triphosphoryl-3',4'-trihydroxy-2'-oxopentyl)-amino-4-oxopyrimidine; Biopterin; THF-L-glutamate; 4-Amino-4-deoxychorismate; 4a-Hydroxytetrahydrobiopterin; 7-Cyano-7-carbaguanine; 7-Aminomethyl-7-carbaguanine; Molybdoenzyme molybdenum cofactor; Precursor Z; Tetrahydrosarcinapterin; Adenylated molybdopterin; Guanylyl molybdenum cofactor; 6-Carboxy-5,6,7,8-tetrahydropterin; 7-Carboxy-7-carbaguanine; L-threo-Tetrahydrobiopterin; 4-(beta-D-Ribofuranosyl)aniline 5'-phosphate; N-[(7,8-Dihydropterin-6-yl)methyl]-4-(beta-D-ribofuranosyl)aniline 5'-phosphate; 7,8-Dihydroneopterin 2'-phosphate; 7,8-Dihydroneopterin 2',3'-cyclic phosphate; 5,6,7,8-Tetrahydromonapterin; 7,8-Dihydromonapterin; 7,8-Dihydroxanthopterin; 7,8-Dihydromonapterin 3'-triphosphate; 4-(beta-D-Ribofuranosyl)phenol 5'-phosphate; (8S)-3',8-Cyclo-7,8-dihydroguanosine 5'-triphosphate; Cytidylyl molybdenum cofactor; Thio-molybdenum cofactor; 6-(1'-Hydroxy-2'-oxopropyl)-tetrahydropterin

Modules complete in this genome
Tetrahydrofolate biosynthesis, GTP => THF (M00126)

Related pathways
Purine metabolism; Benzoate degradation; Phenylalanine, tyrosine and tryptophan biosynthesis; One carbon pool by folate; Methane metabolism
